Phosphatidylinositol phosphate biosynthesis in Menura novaehollandiae

Class: Phospholipid metabolism. Proteins placed by automatic annotation (unreviewed entries).

Member: phosphatidylinositol-4,5-bisphosphate 3-kinase (EC 2.7.1.153); non-specific serine/threonine protein kinase (EC 2.7.11.1); phosphatidylinositol 3-kinase (EC 2.7.1.137); phosphatidylinositol-4-phosphate 3-kinase (EC 2.7.1.154). Genes: Pik3cg (MENNOV_R06240, A0A7K8Q572)
  a 1,2-diacyl-sn-glycero-3-phospho-(1D-myo-inositol-4,5-bisphosphate) + ATP = a 1,2-diacyl-sn-glycero-3-phospho-(1D-myo-inositol-3,4,5-trisphosphate) + ADP + H(+) [RHEA:21292]
  L-seryl-[protein] + ATP = O-phospho-L-seryl-[protein] + ADP + H(+) [RHEA:17989]
  a 1,2-diacyl-sn-glycero-3-phospho-(1D-myo-inositol) + ATP = a 1,2-diacyl-sn-glycero-3-phospho-(1D-myo-inositol-3-phosphate) + ADP + H(+) [RHEA:12709]
  a 1,2-diacyl-sn-glycero-3-phospho-(1D-myo-inositol 4-phosphate) + ATP = a 1,2-diacyl-sn-glycero-3-phospho-(1D-myo-inositol-3,4-bisphosphate) + ADP + H(+) [RHEA:18373]
